RNA degradation - Ureaplasma urealyticum
KEGG pathway uue03018
Organism: Ureaplasma urealyticum (Prokaryotes > Bacteria > Mycoplasmatota > Ureaplasma)
Derived from the reference map by orthology, which does not show that the pathway is active here.
Class: Genetic Information Processing > Folding, sorting and degradation

## Genes
  eno (UUR10_0175): phosphopyruvate hydratase [K01689; EC 4.2.1.11]
  rnr (UUR10_0063): ribonuclease R [K12573; EC 3.1.13.1]
  UUR10_0091: hdod domain family [K18682; EC 3.1.-.-]
  UUR10_0667: metallo-beta-lactamase domain protein [K12574; EC 3.1.-.-]
  UUR10_0591: conserved hypothetical protein [K12574; EC 3.1.-.-]
  UUR10_0176: phosphofructokinase family protein [K00850; EC 2.7.1.11]
  dnaK (UUR10_0346): chaperone protein DnaK [K04043]
